# Glyoxylate and dicarboxylate metabolism - Rhodocaloribacter litoris
KEGG pathway rlo00630
Organism: Rhodocaloribacter litoris (Prokaryotes > Bacteria > Rhodothermota > Rhodocaloribacter)
Projected from a reference pathway through KEGG orthologs, so not all of it need apply to this organism.
Class: Metabolism > Carbohydrate metabolism

Glyoxylate cycle (module M00012, partly present):
(1) Acetyl-CoA + Oxaloacetate <=> Citrate. Citrate + CoA <=> Acetyl-CoA + H2O + Oxaloacetate (R00351, EC 2.3.3.1, 2.3.3.5). Catalysed by citrate synthase: GQ464_006740, GQ464_008365.
(2) Citrate <=> cis-Aconitate. Citrate <=> cis-Aconitate + H2O (R01325, EC 4.2.1.3). Catalysed by aconitate hydratase: acnA (GQ464_000660).
(3) cis-Aconitate <=> Isocitrate. Isocitrate <=> cis-Aconitate + H2O (R01900, EC 4.2.1.3). Catalysed by aconitate hydratase: acnA.
(4) Isocitrate => Glyoxylate. Reaction R00479. No gene is listed for this step.
(5) Acetyl-CoA + Glyoxylate => (S)-Malate. Reaction R00472 or R00473 then R10612. No gene is listed for this step.
(6) (S)-Malate <=> Oxaloacetate. (S)-Malate + NAD+ <=> Oxaloacetate + NADH + H+ (R00342, EC 1.1.1.37). Catalysed by malate dehydrogenase: mdh (GQ464_012250).

Further reactions:
- Acetyl-CoA => Acetoacetyl-CoA. 2 Acetyl-CoA <=> CoA + Acetoacetyl-CoA (R00238, EC 2.3.1.9). Catalysed by acetyl-CoA C-acetyltransferase: GQ464_001170.
- Propanoyl-CoA => (S)-Methylmalonyl-CoA. ATP + Propanoyl-CoA + HCO3- <=> ADP + Orthophosphate + (S)-Methylmalonyl-CoA (R01859, EC 6.4.1.3). Catalysed by propionyl-CoA carboxylase beta subunit: GQ464_007705.
- (R)-Methylmalonyl-CoA <=> Succinyl-CoA (R00833, EC 5.4.99.2). Catalysed by methylmalonyl-CoA mutase: scpA (GQ464_018270), GQ464_018275.
- Glycine => L-Serine. 5,10-Methylenetetrahydrofolate + Glycine + H2O <=> Tetrahydrofolate + L-Serine (R00945, EC 2.1.2.1). Catalysed by glycine hydroxymethyltransferase: GQ464_008925.
- Hydroxypyruvate => D-Glycerate. D-Glycerate + NAD+ <=> Hydroxypyruvate + NADH + H+ (R01388, EC 1.1.1.26). Catalysed by glyoxylate reductase: GQ464_016745.
- Glycine => Ammonia. Glycine + Tetrahydrofolate + NAD+ <=> 5,10-Methylenetetrahydrofolate + Ammonia + CO2 + NADH + H+ (R01221, EC 1.4.1.27). Catalysed by glycine cleavage system P protein (glycine dehydrogenase): gcvP (GQ464_008135); dihydrolipoyl dehydrogenase: lpdA (GQ464_016365); glycine cleavage system T protein (aminomethyltransferase): gcvT (GQ464_014915); glycine cleavage system H protein: gcvH (GQ464_005760).
- 2-Oxoglutarate + Glyoxylate => 2-Hydroxy-3-oxoadipate. 2-Hydroxy-3-oxoadipate + CO2 <=> 2-Oxoglutarate + Glyoxylate (R00474, EC 2.2.1.5). Catalysed by multifunctional 2-oxoglutarate metabolism enzyme: GQ464_010975.
- Glycolate <=> Glyoxylate. Glycolate + NAD+ <=> Glyoxylate + NADH + H+ (R00717, EC 1.1.1.26). Catalysed by glyoxylate reductase: GQ464_016745.
- L-Glutamate => L-Glutamine. ATP + L-Glutamate + Ammonia <=> ADP + Orthophosphate + L-Glutamine (R00253, EC 6.3.1.2). Catalysed by glutamine synthetase: GQ464_001320.
- L-Glutamine + 2-Oxoglutarate => L-Glutamate. 2 L-Glutamate + 2 Oxidized ferredoxin <=> L-Glutamine + 2-Oxoglutarate + 2 Reduced ferredoxin + 2 H+ (R00021, EC 1.4.7.1). Catalysed by glutamate synthase (ferredoxin): gltB (GQ464_012045).
- Hydroxypyruvate <=> 2-Hydroxy-3-oxopropanoate (R01394, EC 5.3.1.22). Catalysed by hydroxypyruvate isomerase: GQ464_000110, GQ464_006865.
- D-Glycerate => 2-Phospho-D-glycerate. D-Glycerate + ATP <=> 2-Phospho-D-glycerate + ADP (R08572, EC 2.7.1.165). Catalysed by glycerate 2-kinase: GQ464_001120.
- Acetate => Acetyl-CoA. ATP + Acetate + CoA <=> AMP + Diphosphate + Acetyl-CoA (R00235, EC 6.2.1.1). Catalysed by acetyl-CoA synthetase: GQ464_000780, acs (GQ464_018145).
- 4-Hydroxy-2-oxoglutarate <=> Pyruvate + Glyoxylate (R00470, EC 4.1.3.42). Catalysed by 2-dehydro-3-deoxyphosphogluconate aldolase / (4S)-4-hydroxy-2-oxoglutarate aldolase: eda (GQ464_011605), GQ464_013570.

Compounds on the reference map, across all species:
Oxygen; CO2; Ammonia; Pyruvate; Acetyl-CoA; L-Glutamate; 2-Oxoglutarate; Hydrogen peroxide; Acetate; Oxaloacetate; Glycine; Succinate; Glyoxylate; Formate; L-Glutamine; L-Serine; Succinyl-CoA; Propanoyl-CoA; Glycerone phosphate; Butanoyl-CoA; (S)-Malate; Citrate; Glycolate; Hydroxypyruvate; 3-Phospho-D-glycerate; Oxalate; D-Glycerate; Glycolaldehyde; Isocitrate; Oxalyl-CoA; Acetoacetyl-CoA; cis-Aconitate; meso-Tartaric acid; 2-Phospho-D-glycerate; (S)-Methylmalonyl-CoA; Formyl-CoA; Crotonoyl-CoA; Pentanoyl-CoA; (R,R)-Tartaric acid; Dihydroxyfumarate; 2-Phosphoglycolate; 4-Hydroxy-2-oxoglutarate; 2-Hydroxy-3-oxopropanoate; D-Ribulose 1,5-bisphosphate; (R)-Methylmalonyl-CoA; Ethylene glycol; Mesaconate; 3-Ethylmalate; 3-Oxalomalate; 3-Propylmalate; Formyl phosphate; 2-Hydroxy-3-oxoadipate; 2-Hydroxy-3-oxosuccinate; trans-2,3-Epoxysuccinate; (R)-3-Hydroxybutanoyl-CoA; L-threo-3-Methylaspartate; L-Malyl-CoA; L-erythro-3-Methylmalyl-CoA; 2-Methylfumaryl-CoA; N-Formylderivatives; (2S)-Ethylmalonyl-CoA; (2S)-Methylsuccinyl-CoA; (2R)-Ethylmalonyl-CoA; D-Ribulose 1-phosphate

Modules complete in this genome:
- Glycine cleavage system (M00621)

Related pathways:
- Glycolysis / Gluconeogenesis; Citrate cycle (TCA cycle); Pentose phosphate pathway; Ascorbate and aldarate metabolism; Fatty acid degradation; Purine metabolism; Alanine, aspartate and glutamate metabolism; Glycine, serine and threonine metabolism; Pyruvate metabolism; Carbon fixation by Calvin cycle; Vitamin B6 metabolism; Nitrogen metabolism
